L-methionine biosynthesis via de novo pathway in Thermomicrobium roseum DSM 5159

Class: Amino-acid biosynthesis. Proteins placed by automatic annotation (unreviewed entries).

Sub-pathway: L-homoserine from L-aspartate
Step 1 of 3: aspartate kinase (EC 2.7.2.4). Genes: trd_A0414 (B9L3Q0)
  L-aspartate + ATP = 4-phospho-L-aspartate + ADP [RHEA:23776]
Step 3 of 3: homoserine dehydrogenase (EC 1.1.1.3). Genes: trd_0367 (B9KY24)
  L-homoserine + NADP(+) = L-aspartate 4-semialdehyde + NADPH + H(+) [RHEA:15761]

Sub-pathway: L-methionine from L-homocysteine (MetE route)
Step 1 of 1: 5-methyltetrahydropteroyltriglutamate--homocysteine S-methyltransferase (EC 2.1.1.14). Genes: metE (trd_1349, B9L2E7)
  5-methyltetrahydropteroyltri-L-glutamate + L-homocysteine = tetrahydropteroyltri-L-glutamate + L-methionine [RHEA:21196]

Sub-pathway: O-acetyl-L-homoserine from L-homoserine
Step 1 of 1: homoserine O-acetyltransferase (EC 2.3.1.31). Genes: metX (trd_0368, B9KY25)
  L-homoserine + acetyl-CoA = O-acetyl-L-homoserine + CoA [RHEA:13701]
